Organism: Olea europaea
Source: MapMan bin assignment (PLAZA 5.0)

ABC1 family (58):
Oeu000893.2, Oeu001186.1, Oeu002402.1, Oeu002886.1, Oeu003342.1, Oeu004659.1, Oeu004661.1, Oeu004662.1, Oeu005301.1, Oeu005591.1, Oeu008520.1, Oeu009278.1, Oeu009803.1, Oeu013970.2, Oeu015439.4, Oeu017300.1, Oeu017301.1, Oeu017915.1, Oeu019837.1, Oeu021531.1, Oeu023896.3, Oeu027780.1, Oeu027994.1, Oeu029878.3, Oeu030735.1,
Oeu032441.3, Oeu032633.1, Oeu032635.1, Oeu034556.1, Oeu034744.1, Oeu034745.1, Oeu039976.1, Oeu040946.1, Oeu041092.2, Oeu041093.1, Oeu044498.2, Oeu044759.1, Oeu044761.1, Oeu047858.1, Oeu047984.1, Oeu049382.2, Oeu050217.1, Oeu052086.1, Oeu052585.1, Oeu052587.2, Oeu053178.1, Oeu053681.1, Oeu054126.3, Oeu057200.2, Oeu058472.2,
Oeu059707.1, Oeu060591.1, Oeu060937.1, Oeu061305.1, Oeu061975.1, Oeu062388.1, Oeu062389.1, Oeu064182.1

ABC2 family (51):
Oeu005470.2, Oeu006481.1, Oeu009479.1, Oeu014082.1, Oeu014854.1, Oeu015541.1, Oeu016977.2, Oeu019107.1, Oeu019803.1, Oeu020156.3, Oeu020157.1, Oeu020819.1, Oeu023112.1, Oeu023610.1, Oeu024114.1, Oeu024309.1, Oeu026569.1, Oeu026789.1, Oeu029117.1, Oeu029184.2, Oeu030558.1, Oeu031738.1, Oeu032511.1, Oeu032704.1, Oeu032729.1,
Oeu032822.1, Oeu034205.1, Oeu034358.1, Oeu035164.1, Oeu035416.2, Oeu037145.1, Oeu038196.1, Oeu038382.1, Oeu042716.1, Oeu042717.1, Oeu044341.1, Oeu045027.1, Oeu045184.1, Oeu045345.1, Oeu049262.1, Oeu050196.1, Oeu051121.1, Oeu052892.1, Oeu056625.1, Oeu058077.1, Oeu058278.3, Oeu058293.1, Oeu059861.1, Oeu060255.1, Oeu060658.1,
Oeu060784.1

MapMan bin: Solute transport > primary active transport > ABC superfamily
Identifier: 24.1.3
Parent bin: Solute transport > primary active transport
Child terms with annotated genes: Solute transport > primary active transport > ABC superfamily > ABC1 family (58); Solute transport > primary active transport > ABC superfamily > ABC2 family (51)
